Organism: Photorhabdus asymbiotica subsp. asymbiotica ATCC 43949. Proteins placed by automatic annotation (unreviewed entries).

Sub-pathway: isopentenyl diphosphate from 1-deoxy-D-xylulose 5-phosphate
Step 1 of 6: 1-deoxy-D-xylulose-5-phosphate reductoisomerase (EC 1.1.1.267). Genes: dxr (PAU_00648, C7BL94)
  2-C-methyl-D-erythritol 4-phosphate + NADP(+) = 1-deoxy-D-xylulose 5-phosphate + NADPH + H(+) [RHEA:13717]
Step 2 of 6: 2-C-methyl-D-erythritol 4-phosphate cytidylyltransferase (EC 2.7.7.60). Genes: ispD (PAU_00686, C7BLD2)
  2-C-methyl-D-erythritol 4-phosphate + CTP + H(+) = 4-CDP-2-C-methyl-D-erythritol + diphosphate [RHEA:13429]
Step 3 of 6: 4-(cytidine 5'-diphospho)-2-C-methyl-D-erythritol kinase (EC 2.7.1.148). Genes: ispE (PAU_02528, C7BN21)
  4-CDP-2-C-methyl-D-erythritol + ATP = 4-CDP-2-C-methyl-D-erythritol 2-phosphate + ADP + H(+) [RHEA:18437]
Step 4 of 6: 2-C-methyl-D-erythritol 2,4-cyclodiphosphate synthase (EC 4.6.1.12). Genes: ispF (PAU_00687, C7BLD3)
  4-CDP-2-C-methyl-D-erythritol 2-phosphate = 2-C-methyl-D-erythritol 2,4-cyclic diphosphate + CMP [RHEA:23864]
Step 5 of 6: (E)-4-hydroxy-3-methylbut-2-enyl-diphosphate synthase (flavodoxin) (EC 1.17.7.3). Genes: ispG (PAU_01386, C7BSH5)
  (2E)-4-hydroxy-3-methylbut-2-enyl diphosphate + oxidized [flavodoxin] + H2O + 2 H(+) = 2-C-methyl-D-erythritol 2,4-cyclic diphosphate + reduced [flavodoxin] [RHEA:43604]
Step 6 of 6: 4-hydroxy-3-methylbut-2-enyl diphosphate reductase (EC 1.17.7.4). Genes: ispH (PAU_00559, C7BJY5)
  isopentenyl diphosphate + 2 oxidized [2Fe-2S]-[ferredoxin] + H2O = (2E)-4-hydroxy-3-methylbut-2-enyl diphosphate + 2 reduced [2Fe-2S]-[ferredoxin] + 2 H(+) [RHEA:24488]
  dimethylallyl diphosphate + 2 oxidized [2Fe-2S]-[ferredoxin] + H2O = (2E)-4-hydroxy-3-methylbut-2-enyl diphosphate + 2 reduced [2Fe-2S]-[ferredoxin] + 2 H(+) [RHEA:24825]

Pathway: isopentenyl diphosphate biosynthesis via DXP pathway (isoprenoid biosynthesis) in Photorhabdus asymbiotica subsp. asymbiotica ATCC 43949.
